Organism: Actinidia chinensis
Source: MapMan bin assignment (PLAZA 5.0)

Genes assigned to this bin (1):
- Actinidia32509

MapMan bin: Clade-specific metabolism > Brassicaceae > glucosinolate biosynthesis > benzenic and indolic core structure > glutathione S-transferase
Identifier: 30.1.1.6.4
Parent bin: Clade-specific metabolism > Brassicaceae > glucosinolate biosynthesis > benzenic and indolic core structure
